Amino acids and related molecules in Psychroserpens damuponensis JCM 17632
Subsystem of EMBL GEMs Psychroserpens damuponensis JCM 17632, a genome-scale metabolic model of Psychroserpens damuponensis JCM 17632. It holds 11 reactions and 7 genes.
The model file names no subsystems; reactions are grouped by the subsystem or pathway that their identifiers have in BiGG, VMH, KEGG or MetaCyc, so a group may be only a fragment of its pathway.

- N2-Acetyl-L-ornithine + H2O => Acetate + L Ornithine in the cytosol. Acetylornithine deacetylase (EC 3.5.1.14, 3.5.1.16), encoded by WP_040281270.1.
- Carbamoyl phosphate + L Ornithine <=> L-Citrulline + H+ + Phosphate in the cytosol. Ornithine carbamoyltransferase (EC 2.1.3.3), encoded by WP_040280188.1.
- (R)-2,3-Dihydroxy-3-methylpentanoate => H2O + R 2 Oxo 3 methylpentanoate in the cytosol. Dihydroxy acid dehydratase  2 3 dihydroxy 3 methylpentanoate, no gene assigned.
- H2O + L-Isoleucine + Nicotinamide adenine dinucleotide <=> H+ + Nicotinamide adenine dinucleotide - reduced + Ammonium + R 2 Oxo 3 methylpentanoate in the cytosol. Isoleucine dehydrogenase (EC 1.4.1.20, 1.4.1.9), encoded by WP_040279867.1.
- L-Glutamine + 5-[(5-phospho-1-deoxyribulos-1-ylamino)methylideneamino]-1-(5-phosphoribosyl)imidazole-4-carboxamide => 5-Amino-1-(5-Phospho-D-ribosyl)imidazole-4-carboxamide + D-erythro-1-(Imidazol-4-yl)glycerol 3-phosphate + L-Glutamate + 2 H+ in the cytosol. Imidazole glycerol 3 phosphate synthase (EC 2.4.2.-, 4.1.3.-, 4.3.2.), encoded by WP_040281814.1.
- H2O + 4-Imidazolone-5-propanoate => N-Formimidoyl-L-glutamate in the cytosol. Imidazolonepropionase (EC 3.5.2, 3.5.2.7), encoded by WP_040278505.1.
- Coenzyme A + Nicotinamide adenine dinucleotide + S Methylmalonate semialdehyde => CO2 + Nicotinamide adenine dinucleotide - reduced + Propanoyl-CoA in the cytosol. Methylmalonate semialdehyde dehydrogenase  acylating, no gene assigned.
- O-Succinyl-L-homoserine + Methanethiol => H+ + L-Methionine + Succinate in the cytosol. O succinylhomoserine lyase  methanethiol (EC 4.2.99.9), no gene assigned.
- Hydrogen peroxide + L-Methionine => H2O + L Methionine S oxide in the cytosol. L methionine S oxide reductase  H2O2, encoded by WP_040278898.1.
- Reduced thioredoxin + L Methionine S oxide => H2O + L-Methionine + Oxidized thioredoxin in the cytosol. L methionine S oxide reductase  trdrd (EC 1.8.4.13, 1.8.4.14), encoded by WP_040278898.1.
- L-Cysteine + H2O => H+ + Hydrogen sulfide + Ammonium + Pyruvate in the cytosol. Tryptophanase  L cysteine (EC 4.4.1.1, 4.4.1.28, 4.4.1.8), encoded by WP_084203451.1.

Genes: WP_040281270.1, WP_040281814.1, WP_040279867.1, WP_040278505.1, WP_040278898.1, WP_040280188.1, WP_084203451.1